A KEGG organism pathway
Organism: Helobdella robusta (Eukaryotes > Animals > other Protostomes > Annelids)
The steps and any description are KEGG's general ones. This genome's genes are matched to them by orthology.

Reaction sequence 1
Step 1: Propanoyl-CoA => (S)-Methylmalonyl-CoA. ATP + Propanoyl-CoA + HCO3- <=> ADP + Orthophosphate + (S)-Methylmalonyl-CoA (R01859, EC 6.4.1.3). Catalysed by propionyl-CoA carboxylase alpha subunit: HELRODRAFT_188188; propionyl-CoA carboxylase beta subunit: HELRODRAFT_186069.
Step 2: (S)-Methylmalonyl-CoA <=> (R)-Methylmalonyl-CoA. (R)-Methylmalonyl-CoA <=> (S)-Methylmalonyl-CoA (R02765, EC 5.1.99.1). Catalysed by methylmalonyl-CoA/ethylmalonyl-CoA epimerase: HELRODRAFT_163668.
Step 3: (R)-Methylmalonyl-CoA <=> Succinyl-CoA (R00833, EC 5.4.99.2). Catalysed by methylmalonyl-CoA mutase: HELRODRAFT_97089.

Reaction sequence 2 (genes listed for only part of it)
Step 1: L-Leucine <=> 4-Methyl-2-oxopentanoate. L-Leucine + 2-Oxoglutarate <=> 4-Methyl-2-oxopentanoate + L-Glutamate (R01090, EC 2.6.1.42). Catalysed by branched-chain amino acid aminotransferase: HELRODRAFT_68641.
Step 2: 4-Methyl-2-oxopentanoate + Enzyme N6-(lipoyl)lysine => [Dihydrolipoyllysine-residue (2-methylpropanoyl)transferase] S-(3-methylbutanoyl)dihydrolipoyllysine. 4-Methyl-2-oxopentanoate + Thiamin diphosphate <=> 3-Methyl-1-hydroxybutyl-ThPP + CO2 (R07601, EC 1.2.4.4). Catalysed by 2-oxoisovalerate dehydrogenase E1 component subunit alpha: HELRODRAFT_187239; 2-oxoisovalerate dehydrogenase E1 component subunit beta: HELRODRAFT_98557. Then: 3-Methyl-1-hydroxybutyl-ThPP + Enzyme N6-(lipoyl)lysine <=> [Dihydrolipoyllysine-residue (2-methylpropanoyl)transferase] S-(3-methylbutanoyl)dihydrolipoyllysine + Thiamin diphosphate (R07602, EC 1.2.4.4). Catalysed by 2-oxoisovalerate dehydrogenase E1 component subunit alpha: HELRODRAFT_187239; 2-oxoisovalerate dehydrogenase E1 component subunit beta: HELRODRAFT_98557.
Step 3: [Dihydrolipoyllysine-residue (2-methylpropanoyl)transferase] S-(3-methylbutanoyl)dihydrolipoyllysine => 3-Methylbutanoyl-CoA + Enzyme N6-(dihydrolipoyl)lysine. 3-Methylbutanoyl-CoA + Enzyme N6-(dihydrolipoyl)lysine <=> CoA + [Dihydrolipoyllysine-residue (2-methylpropanoyl)transferase] S-(3-methylbutanoyl)dihydrolipoyllysine (R04097, EC 2.3.1.168). Catalysed by 2-oxoisovalerate dehydrogenase E2 component (dihydrolipoyl transacylase): HELRODRAFT_185005.
Step 4: Enzyme N6-(dihydrolipoyl)lysine => Enzyme N6-(lipoyl)lysine. Enzyme N6-(dihydrolipoyl)lysine + NAD+ <=> Enzyme N6-(lipoyl)lysine + NADH + H+ (R07618, EC 1.8.1.4). Catalysed by dihydrolipoyl dehydrogenase: HELRODRAFT_184998.
Step 5: From the product of step 3: 3-Methylbutanoyl-CoA => 3-Methylcrotonyl-CoA. Reaction R04095. No gene is listed for this step.
Step 6: 3-Methylcrotonyl-CoA => 3-Methylglutaconyl-CoA. ATP + 3-Methylcrotonyl-CoA + HCO3- <=> ADP + Orthophosphate + 3-Methylglutaconyl-CoA (R04138, EC 6.4.1.4). Catalysed by 3-methylcrotonyl-CoA carboxylase alpha subunit: HELRODRAFT_194608; 3-methylcrotonyl-CoA carboxylase beta subunit: HELRODRAFT_194446.
Step 7: 3-Methylglutaconyl-CoA <=> (S)-3-Hydroxy-3-methylglutaryl-CoA. (S)-3-Hydroxy-3-methylglutaryl-CoA <=> 3-Methylglutaconyl-CoA + H2O (R02085, EC 4.2.1.18). Catalysed by methylglutaconyl-CoA hydratase: HELRODRAFT_112906.
Step 8: (S)-3-Hydroxy-3-methylglutaryl-CoA => Acetoacetate. (S)-3-Hydroxy-3-methylglutaryl-CoA <=> Acetyl-CoA + Acetoacetate (R01360, EC 4.1.3.4). Catalysed by hydroxymethylglutaryl-CoA lyase: HELRODRAFT_185476.

Further reactions
* 3-Methyl-2-oxobutanoic acid + Thiamin diphosphate => 2-Methyl-1-hydroxypropyl-ThPP. 3-Methyl-2-oxobutanoic acid + Thiamin diphosphate <=> 2-Methyl-1-hydroxypropyl-ThPP + CO2 (R07599, EC 1.2.4.4). Catalysed by 2-oxoisovalerate dehydrogenase E1 component subunit alpha: HELRODRAFT_187239; 2-oxoisovalerate dehydrogenase E1 component subunit beta: HELRODRAFT_98557.
* 2-Methyl-1-hydroxypropyl-ThPP + Enzyme N6-(lipoyl)lysine <=> [Dihydrolipoyllysine-residue (2-methylpropanoyl)transferase] S-(2-methylpropanoyl)dihydrolipoyllysine + Thiamin diphosphate (R07600, EC 1.2.4.4). Catalysed by 2-oxoisovalerate dehydrogenase E1 component subunit alpha: HELRODRAFT_187239; 2-oxoisovalerate dehydrogenase E1 component subunit beta: HELRODRAFT_98557.
* (S)-3-Methyl-2-oxopentanoic acid + Thiamin diphosphate => 2-Methyl-1-hydroxybutyl-ThPP. (S)-3-Methyl-2-oxopentanoic acid + Thiamin diphosphate <=> 2-Methyl-1-hydroxybutyl-ThPP + CO2 (R07603, EC 1.2.4.4). Catalysed by 2-oxoisovalerate dehydrogenase E1 component subunit alpha: HELRODRAFT_187239; 2-oxoisovalerate dehydrogenase E1 component subunit beta: HELRODRAFT_98557.
* Enzyme N6-(lipoyl)lysine + 2-Methyl-1-hydroxybutyl-ThPP => [Dihydrolipoyllysine-residue (2-methylpropanoyl)transferase] S-(2-methylbutanoyl)dihydrolipoyllysine + Thiamin diphosphate. 2-Methyl-1-hydroxybutyl-ThPP + Enzyme N6-(lipoyl)lysine <=> [Dihydrolipoyllysine-residue (2-methylpropanoyl)transferase] S-(2-methylbutanoyl)dihydrolipoyllysine + Thiamin diphosphate (R07604, EC 1.2.4.4). Catalysed by 2-oxoisovalerate dehydrogenase E1 component subunit alpha: HELRODRAFT_187239; 2-oxoisovalerate dehydrogenase E1 component subunit beta: HELRODRAFT_98557.
* [Dihydrolipoyllysine-residue (2-methylpropanoyl)transferase] S-(2-methylbutanoyl)dihydrolipoyllysine => (S)-2-Methylbutanoyl-CoA + Enzyme N6-(dihydrolipoyl)lysine. (S)-2-Methylbutanoyl-CoA + Enzyme N6-(dihydrolipoyl)lysine <=> CoA + [Dihydrolipoyllysine-residue (2-methylpropanoyl)transferase] S-(2-methylbutanoyl)dihydrolipoyllysine (R03174, EC 2.3.1.168). Catalysed by 2-oxoisovalerate dehydrogenase E2 component (dihydrolipoyl transacylase): HELRODRAFT_185005.
* (S)-2-Methylbutanoyl-CoA => 2-Methylbut-2-enoyl-CoA. (S)-2-Methylbutanoyl-CoA + Acceptor <=> 2-Methylbut-2-enoyl-CoA + Reduced acceptor (R03172, EC 1.3.8.1). Catalysed by butyryl-CoA dehydrogenase: HELRODRAFT_109402.
* 2-Methylbut-2-enoyl-CoA => (2S,3S)-3-Hydroxy-2-methylbutanoyl-CoA. (2S,3S)-3-Hydroxy-2-methylbutanoyl-CoA <=> 2-Methylbut-2-enoyl-CoA + H2O (R04204, EC 4.2.1.17). Catalysed by enoyl-CoA hydratase: HELRODRAFT_79551; enoyl-CoA hydratase / long-chain 3-hydroxyacyl-CoA dehydrogenase: HELRODRAFT_194454.
* (2S,3S)-3-Hydroxy-2-methylbutanoyl-CoA <=> 2-Methylacetoacetyl-CoA. (2S,3S)-3-Hydroxy-2-methylbutanoyl-CoA + NAD+ <=> 2-Methylacetoacetyl-CoA + NADH + H+ (R04203, EC 1.1.1.178, 1.1.1.35). Catalysed by 3-hydroxyacyl-CoA dehydrogenase: HELRODRAFT_185875; 3-hydroxyacyl-CoA dehydrogenase / 3-hydroxy-2-methylbutyryl-CoA dehydrogenase: HELRODRAFT_62336.
* 2-Methylacetoacetyl-CoA => Propanoyl-CoA + Acetyl-CoA. Propanoyl-CoA + Acetyl-CoA <=> CoA + 2-Methylacetoacetyl-CoA (R00927, EC 2.3.1.16). Catalysed by acetyl-CoA acyltransferase 2: HELRODRAFT_186335; acetyl-CoA acyltransferase: HELRODRAFT_99230.
* Acetyl-CoA <=> Acetoacetyl-CoA. 2 Acetyl-CoA <=> CoA + Acetoacetyl-CoA (R00238, EC 2.3.1.16, 2.3.1.9). Catalysed by acetyl-CoA C-acetyltransferase: HELRODRAFT_158201, HELRODRAFT_89153; acetyl-CoA acyltransferase 2: HELRODRAFT_186335; acetyl-CoA acyltransferase: HELRODRAFT_99230.
* Acetyl-CoA + Acetoacetyl-CoA => (S)-3-Hydroxy-3-methylglutaryl-CoA. (S)-3-Hydroxy-3-methylglutaryl-CoA + CoA <=> Acetyl-CoA + H2O + Acetoacetyl-CoA (R01978, EC 2.3.3.10). Catalysed by hydroxymethylglutaryl-CoA synthase: HELRODRAFT_185341.
* [Dihydrolipoyllysine-residue (2-methylpropanoyl)transferase] S-(2-methylpropanoyl)dihydrolipoyllysine => 2-Methylpropanoyl-CoA + Enzyme N6-(dihydrolipoyl)lysine. 2-Methylpropanoyl-CoA + Enzyme N6-(dihydrolipoyl)lysine <=> CoA + [Dihydrolipoyllysine-residue (2-methylpropanoyl)transferase] S-(2-methylpropanoyl)dihydrolipoyllysine (R02662, EC 2.3.1.168). Catalysed by 2-oxoisovalerate dehydrogenase E2 component (dihydrolipoyl transacylase): HELRODRAFT_185005.
* 2-Methylpropanoyl-CoA => 2-Methylprop-2-enoyl-CoA. 2-Methylpropanoyl-CoA + Acceptor <=> 2-Methylprop-2-enoyl-CoA + Reduced acceptor (R02661, EC 1.3.8.1, 1.3.99.-). Catalysed by butyryl-CoA dehydrogenase: HELRODRAFT_109402; isobutyryl-CoA dehydrogenase: HELRODRAFT_193037.
* 2-Methylprop-2-enoyl-CoA => (S)-3-Hydroxyisobutyryl-CoA. 2-Methylprop-2-enoyl-CoA + H2O <=> (S)-3-Hydroxyisobutyryl-CoA (R04224, EC 4.2.1.17). Catalysed by enoyl-CoA hydratase: HELRODRAFT_79551; enoyl-CoA hydratase / long-chain 3-hydroxyacyl-CoA dehydrogenase: HELRODRAFT_194454.
* (S)-3-Hydroxyisobutyryl-CoA => (S)-3-Hydroxyisobutyrate. (S)-3-Hydroxyisobutyryl-CoA + H2O <=> CoA + (S)-3-Hydroxyisobutyrate (R05064, EC 3.1.2.4). Catalysed by 3-hydroxyisobutyryl-CoA hydrolase: HELRODRAFT_66323.
* (S)-3-Hydroxyisobutyrate <=> (S)-Methylmalonate semialdehyde. (S)-3-Hydroxyisobutyrate + NAD+ <=> (S)-Methylmalonate semialdehyde + NADH + H+ (R05066, EC 1.1.1.31). Catalysed by 3-hydroxyisobutyrate dehydrogenase: HELRODRAFT_156397.
* (S)-Methylmalonate semialdehyde => Methylmalonate. (S)-Methylmalonate semialdehyde + NAD+ + H2O <=> Methylmalonate + NADH + H+ (R03869, EC 1.2.1.3). Catalysed by aldehyde dehydrogenase (NAD+): HELRODRAFT_187499, HELRODRAFT_194011, HELRODRAFT_97056; aldehyde dehydrogenase family 9 member A1: HELRODRAFT_112795; aldehyde dehydrogenase family 7 member A1: HELRODRAFT_157787.
* Methylmalonate => (R)-Methylmalonyl-CoA. Methylmalonate + CoA + ATP <=> (R)-Methylmalonyl-CoA + AMP + Diphosphate (R03383, EC 6.2.1.-). Catalysed by malonyl-CoA/methylmalonyl-CoA synthetase: HELRODRAFT_112159.
* 3-Methylcrotonyl-CoA <=> 3-Hydroxyisovaleryl-CoA. 3-Hydroxyisovaleryl-CoA <=> 3-Methylcrotonyl-CoA + H2O (R04137, EC 4.2.1.17). Catalysed by enoyl-CoA hydratase: HELRODRAFT_79551; enoyl-CoA hydratase / long-chain 3-hydroxyacyl-CoA dehydrogenase: HELRODRAFT_194454.
* Acetoacetate <=> Acetoacetyl-CoA. Succinyl-CoA + Acetoacetate <=> Succinate + Acetoacetyl-CoA (R00410, EC 2.8.3.5). Catalysed by 3-oxoacid CoA-transferase: HELRODRAFT_188533.
* Acetoacetate => Acetoacetyl-CoA. ATP + Acetoacetate + CoA <=> AMP + Diphosphate + Acetoacetyl-CoA (R01357, EC 6.2.1.16). Catalysed by acetoacetyl-CoA synthetase: HELRODRAFT_103160.
* L-Valine <=> 3-Methyl-2-oxobutanoic acid. L-Valine + 2-Oxoglutarate <=> 3-Methyl-2-oxobutanoic acid + L-Glutamate (R01214, EC 2.6.1.42). Catalysed by branched-chain amino acid aminotransferase: HELRODRAFT_68641.
* (R)-3-Amino-2-methylpropanoate <=> 2-Methyl-3-oxopropanoate. (R)-3-Amino-2-methylpropanoate + Pyruvate <=> 2-Methyl-3-oxopropanoate + L-Alanine (R02050, EC 2.6.1.40). Catalysed by alanine-glyoxylate transaminase / (R)-3-amino-2-methylpropionate-pyruvate transaminase: HELRODRAFT_185816.
* 2-Methyl-3-oxopropanoate => Propanoyl-CoA. 2-Methyl-3-oxopropanoate + CoA + NAD+ <=> Propanoyl-CoA + CO2 + NADH + H+ (R00922, EC 1.2.1.27). Catalysed by malonate-semialdehyde dehydrogenase (acetylating) / methylmalonate-semialdehyde dehydrogenase: HELRODRAFT_185751.
* L-Isoleucine <=> (S)-3-Methyl-2-oxopentanoic acid. L-Isoleucine + 2-Oxoglutarate <=> (S)-3-Methyl-2-oxopentanoic acid + L-Glutamate (R02199, EC 2.6.1.42). Catalysed by branched-chain amino acid aminotransferase: HELRODRAFT_68641.
* L-3-Aminoisobutanoate <=> (S)-Methylmalonate semialdehyde. L-3-Aminoisobutanoate + 2-Oxoglutarate <=> (S)-Methylmalonate semialdehyde + L-Glutamate (R04188, EC 2.6.1.22). Catalysed by 4-aminobutyrate aminotransferase / (S)-3-amino-2-methylpropionate transaminase: HELRODRAFT_114909.

This pathway is Valine, leucine and isoleucine degradation - Helobdella robusta.
KEGG pathway hro00280
Class: Metabolism > Amino acid metabolism

Modules complete in this genome
* Propanoyl-CoA metabolism, propanoyl-CoA => succinyl-CoA (M00741)
